Organism: Helianthus annuus
Source: MapMan bin assignment (PLAZA 5.0)

Kleisin-like bridging component (2):
HanXRQChr13g0390431, HanXRQChr14g0451791

Ubiquitin ligase component (2):
HanXRQChr01g0021191, HanXRQChr08g0223711

Component (1):
HanXRQChr04g0123461

MapMan bin: DNA damage response > homologous recombination repair (HR) > Smc5-Smc6 complex > NSE1-NSE3-NSE4 subcomplex
Identifier: 14.3.6.2
Parent bin: DNA damage response > homologous recombination repair (HR) > Smc5-Smc6 complex
Child terms with annotated genes: DNA damage response > homologous recombination repair (HR) > Smc5-Smc6 complex > NSE1-NSE3-NSE4 subcomplex > Kleisin-like bridging component NSE4 (2); DNA damage response > homologous recombination repair (HR) > Smc5-Smc6 complex > NSE1-NSE3-NSE4 subcomplex > ubiquitin ligase component NSE1 (2); DNA damage response > homologous recombination repair (HR) > Smc5-Smc6 complex > NSE1-NSE3-NSE4 subcomplex > component NSE3 (1)
